Pyrimidine salvage in Agromyces aureus AR33

Genome GCF_001660485.1 (Actinomycetota); 10 of 11 orthologous groups present.

- Cdd, Cytidine deaminase (COG0295; EC 3.5.4.5): ATC03_RS14385 (WP_067878510.1, 144 aa)
- SsnA, Cytosine deaminase (COG0402; EC 3.5.4.1): ATC03_RS06540 (WP_067874595.1, 455 aa)
- Upp, Uracil phosphoribosyltransferase (COG0035; EC 2.4.2.9): ATC03_RS01540 (WP_067872277.1, 210 aa)
- PyrR, Uracil phosphoribosyltransferase (COG2065; EC 2.4.2.9): ATC03_RS09500 (WP_067881816.1, 182 aa)
- Udk, Uridine kinase (COG0572; EC 2.7.1.48): ATC03_RS08690 (WP_067875672.1, 205 aa), ATC03_RS13285 (WP_067877944.1, 197 aa)
- DeoA, Thymidine phosphorylase (COG0213; EC 2.4.2.4): ATC03_RS14380 (WP_067878507.1, 433 aa)
- NrdB, Ribonucleotide reductase beta subunit (COG0208; EC 1.17.4.1): ATC03_RS03485 (WP_067873147.1, 326 aa)
- NrdA, Ribonucleotide reductase alpha subunit (COG0209; EC 1.17.4.1): ATC03_RS03480 (WP_067881294.1, 701 aa)
- Tdk, Thymidine kinase (COG1435; EC 2.7.1.21): ATC03_RS05565 (WP_055855900.1, 213 aa)
- URH1, Pyrimidine-specific ribonucleoside hydrolase (COG1957; EC 3.2.2.8): ATC03_RS15585 (WP_067879046.1, 318 aa), ATC03_RS18245 (WP_067880292.1, 310 aa)
Not found in this genome: Udp (COG2820)
